# Pyruvate metabolism - Nocardioides mesophilus
KEGG pathway nmes00620
Organism: Nocardioides mesophilus (Prokaryotes > Bacteria > Actinomycetota > Nocardioides)
The steps and any description are KEGG's general ones. This genome's genes are matched to them by orthology.
Class: Metabolism > Carbohydrate metabolism

[Pyruvate oxidation, pyruvate => acetyl-CoA (module M00307, complete in this genome)]
Step 1: Pyruvate + Thiamin diphosphate => 2-(alpha-Hydroxyethyl)thiamine diphosphate. Pyruvate + Thiamin diphosphate <=> 2-(alpha-Hydroxyethyl)thiamine diphosphate + CO2 (R00014, EC 1.2.4.1). Catalysed by pyruvate dehydrogenase E1 component subunit alpha: pdhA (H9L09_03295); pyruvate dehydrogenase E1 component subunit beta: H9L09_03290; pyruvate dehydrogenase E1 component: aceE (H9L09_01975).
Step 2: 2-(alpha-Hydroxyethyl)thiamine diphosphate + Enzyme N6-(lipoyl)lysine <=> [Dihydrolipoyllysine-residue acetyltransferase] S-acetyldihydrolipoyllysine + Thiamin diphosphate (R03270, EC 1.2.4.1). Catalysed by pyruvate dehydrogenase E1 component subunit alpha: pdhA; pyruvate dehydrogenase E1 component subunit beta: H9L09_03290; pyruvate dehydrogenase E1 component: aceE.
Step 3: [Dihydrolipoyllysine-residue acetyltransferase] S-acetyldihydrolipoyllysine <=> Acetyl-CoA + Enzyme N6-(dihydrolipoyl)lysine. Acetyl-CoA + Enzyme N6-(dihydrolipoyl)lysine <=> CoA + [Dihydrolipoyllysine-residue acetyltransferase] S-acetyldihydrolipoyllysine (R02569, EC 2.3.1.12). Catalysed by pyruvate dehydrogenase E2 component (dihydrolipoyllysine-residue acetyltransferase): sucB (H9L09_01580), H9L09_03285, H9L09_05575.
- Alternative to steps 1-3: Pyruvate => Acetyl-CoA. Pyruvate + CoA + NAD+ <=> Acetyl-CoA + CO2 + NADH + H+ (R00209, EC 1.2.1.104). Catalysed by pyruvate dehydrogenase E1 component subunit alpha: pdhA; pyruvate dehydrogenase E1 component subunit beta: H9L09_03290; pyruvate dehydrogenase E1 component: aceE; dihydrolipoyl dehydrogenase: lpdA (H9L09_01575), lpdA (H9L09_18595); pyruvate dehydrogenase E2 component (dihydrolipoyllysine-residue acetyltransferase): sucB, H9L09_03285, H9L09_05575. Alternatively: 2 Reduced ferredoxin + Acetyl-CoA + CO2 + 2 H+ <=> 2 Oxidized ferredoxin + Pyruvate + CoA (R01196, EC 1.2.7.1, 1.2.7.11). Catalysed by pyruvate ferredoxin oxidoreductase alpha subunit: porA (H9L09_19045); pyruvate ferredoxin oxidoreductase beta subunit: H9L09_19050; pyruvate ferredoxin oxidoreductase gamma subunit: H9L09_19040; 2-oxoglutarate/2-oxoacid ferredoxin oxidoreductase subunit alpha: H9L09_11750; 2-oxoglutarate/2-oxoacid ferredoxin oxidoreductase subunit beta: H9L09_11745.
Step 4: Enzyme N6-(dihydrolipoyl)lysine <=> Enzyme N6-(lipoyl)lysine. Enzyme N6-(dihydrolipoyl)lysine + NAD+ <=> Enzyme N6-(lipoyl)lysine + NADH + H+ (R07618, EC 1.8.1.4). Catalysed by dihydrolipoyl dehydrogenase: lpdA.

[Phosphate acetyltransferase-acetate kinase pathway, acetyl-CoA => acetate (module M00579, complete in this genome)]
Step 1: Acetyl-CoA <=> Acetyl phosphate. Acetyl-CoA + Orthophosphate <=> CoA + Acetyl phosphate (R00230, EC 2.3.1.8). Catalysed by phosphate acetyltransferase: pta (H9L09_18165).
Step 2: Acetyl phosphate <=> Acetate. ATP + Acetate <=> ADP + Acetyl phosphate (R00315, EC 2.7.2.1). Catalysed by acetate kinase: H9L09_18160.

[Further reactions]
- Pyruvate <=> Phosphoenolpyruvate. ATP + Pyruvate + Orthophosphate <=> AMP + Phosphoenolpyruvate + Diphosphate (R00206, EC 2.7.9.1). Catalysed by pyruvate, orthophosphate dikinase: ppdK (H9L09_12520).
- Oxaloacetate <=> (S)-Malate. (S)-Malate + NAD+ <=> Oxaloacetate + NADH + H+ (R00342, EC 1.1.1.37). Catalysed by malate dehydrogenase: H9L09_04770.
- Phosphoenolpyruvate => Pyruvate. ATP + Pyruvate <=> ADP + Phosphoenolpyruvate (R00200, EC 2.7.1.40). Catalysed by pyruvate kinase: pyk (H9L09_00665).
- Acetyl phosphate => Acetate. Acetyl phosphate + H2O <=> Acetate + Orthophosphate (R00317, EC 3.6.1.7). Catalysed by acylphosphatase: H9L09_07470.
- Acetate <=> Acetyl-CoA. ATP + Acetate + CoA <=> ADP + Acetyl-CoA + Orthophosphate (R00229, EC 6.2.1.13). Catalysed by acetate---CoA ligase (ADP-forming): H9L09_18045.
- Acetate <=> Acetyl adenylate. ATP + Acetate <=> Diphosphate + Acetyl adenylate (R00316, EC 6.2.1.1). Catalysed by acetyl-CoA synthetase: acsA (H9L09_03300), acs (H9L09_10345).
- Acetyl adenylate <=> Acetyl-CoA. Acetyl adenylate + CoA <=> AMP + Acetyl-CoA (R00236, EC 6.2.1.1). Catalysed by acetyl-CoA synthetase: acsA, acs.
- Acetyl-CoA => Acetoacetyl-CoA. 2 Acetyl-CoA <=> CoA + Acetoacetyl-CoA (R00238, EC 2.3.1.9). Catalysed by acetyl-CoA C-acetyltransferase: H9L09_02890, H9L09_08515, H9L09_15950, H9L09_20585, H9L09_21080, H9L09_21370.
- Acetyl-CoA => (S)-Malate. (S)-Malate + CoA <=> Acetyl-CoA + H2O + Glyoxylate (R00472, EC 2.3.3.9). Catalysed by malate synthase: H9L09_05915.
- (S)-Malate <=> Pyruvate. (S)-Malate + NAD+ <=> Pyruvate + CO2 + NADH + H+ (R00214, EC 1.1.1.38). Catalysed by malate dehydrogenase (oxaloacetate-decarboxylating): H9L09_03540, H9L09_15655.
- Pyruvate => Oxaloacetate. ATP + Pyruvate + HCO3- <=> ADP + Orthophosphate + Oxaloacetate (R00344, EC 6.4.1.1). Catalysed by pyruvate carboxylase: H9L09_04480.
- Pyruvate => Acetate. Pyruvate + Ubiquinone + H2O <=> Acetate + Ubiquinol + CO2 (R03145, EC 1.2.5.1). Catalysed by pyruvate dehydrogenase (quinone): H9L09_15375.
- Acetyl-CoA => Malonyl-CoA. ATP + Acetyl-CoA + HCO3- <=> ADP + Orthophosphate + Malonyl-CoA (R00742, EC 6.4.1.2). Catalysed by acetyl-CoA carboxylase biotin carboxyl carrier protein: H9L09_09670; acetyl-CoA/propionyl-CoA/long-chain acyl-CoA carboxylase, biotin carboxylase, biotin carboxyl carrier protein: H9L09_04465, H9L09_09450; acetyl-CoA/propionyl-CoA carboxylase carboxyl transferase subunit: H9L09_02010.
- Acetyl-CoA => alpha-Isopropylmalate. alpha-Isopropylmalate + CoA <=> Acetyl-CoA + 3-Methyl-2-oxobutanoic acid + H2O (R01213, EC 2.3.3.13). Catalysed by 2-isopropylmalate synthase: leuA (H9L09_02330), H9L09_16390.
- Phosphoenolpyruvate => Pyruvate. Nucleoside triphosphate + Pyruvate <=> NDP + Phosphoenolpyruvate (R02320, EC 2.7.1.40). Catalysed by pyruvate kinase: pyk.
- Oxaloacetate <=> Phosphoenolpyruvate. GTP + Oxaloacetate <=> GDP + Phosphoenolpyruvate + CO2 (R00431, EC 4.1.1.32). Catalysed by phosphoenolpyruvate carboxykinase (GTP): H9L09_09715.
- Oxaloacetate <=> Phosphoenolpyruvate. ITP + Oxaloacetate <=> IDP + Phosphoenolpyruvate + CO2 (R00726, EC 4.1.1.32). Catalysed by phosphoenolpyruvate carboxykinase (GTP): H9L09_09715.
- (S)-Malate <=> Fumarate. (S)-Malate <=> Fumarate + H2O (R01082, EC 4.2.1.2). Catalysed by fumarate hydratase, class I: H9L09_13955; fumarate hydratase, class II: H9L09_13945.
- (S)-Lactate => Pyruvate. (S)-Lactate + 2 Ferricytochrome c <=> Pyruvate + 2 Ferrocytochrome c + 2 H+ (R00196, EC 1.1.2.3). Catalysed by L-lactate dehydrogenase (cytochrome): H9L09_14875.
- (S)-Lactate <=> (R)-Lactate (R01450, EC 5.1.2.1). Catalysed by lactate racemase: larA (H9L09_09285).
- Acetaldehyde <=> Acetate. Acetaldehyde + NAD+ + H2O <=> Acetate + NADH + H+ (R00710, EC 1.2.1.3). Catalysed by aldehyde dehydrogenase (NAD+): H9L09_04530, H9L09_18035.
- Ethanol <=> Acetaldehyde. Ethanol + NAD+ <=> Acetaldehyde + NADH + H+ (R00754, EC 1.1.1.1). Catalysed by alcohol dehydrogenase: H9L09_18170; S-(hydroxymethyl)glutathione dehydrogenase / alcohol dehydrogenase: H9L09_18065; alcohol dehydrogenase, propanol-preferring: H9L09_15265.
- (R)-S-Lactoylglutathione => (R)-Lactate. (R)-S-Lactoylglutathione + H2O <=> Glutathione + (R)-Lactate (R01736, EC 3.1.2.6). Catalysed by hydroxyacylglutathione hydrolase: H9L09_06385, H9L09_07860.

[Modules complete in this genome]
- Phosphate acetyltransferase-acetate kinase pathway, acetyl-CoA => acetate (M00579)
- Pyruvate oxidation, pyruvate => acetyl-CoA (M00307)
